A KEGG organism pathway
Organism: Marinobacterium sediminicola (Prokaryotes > Bacteria > other Gammaproteobacteria > Marinobacterium)
Derived from the reference map by orthology, which does not show that the pathway is active here.

Genes:
LN244_15500: 5-formyltetrahydrofolate cyclo-ligase [K01934; EC 6.3.3.2]
LN244_15400: dihydrofolate reductase [K00287; EC 1.5.1.3]
LN244_01650: serine hydroxymethyltransferase [K00600; EC 2.1.2.1]
LN244_15405: thymidylate synthase [K00560; EC 2.1.1.45]
metH (LN244_07925): methionine synthase [K00548; EC 2.1.1.13]

This pathway is Folate transport and metabolism - Marinobacterium sediminicola.
KEGG pathway msec04981
Class: Organismal Systems > Digestive system
